Lipoprotein biosynthesis (signal peptide cleavage) in Paenarthrobacter nitroguajacolicus

Class: Protein modification. Proteins placed by automatic annotation (unreviewed entries).

Other members. Genes: lspA (FQP90_19825, A0A558GQA7), lspA (FQP90_13110, A0A558GYN7), lspA (FQP90_13025, A0A558GYS1)
